L-alanine degradation via transaminase pathway in Lachancea lanzarotensis

Class: Amino-acid degradation. Proteins placed by automatic annotation (unreviewed entries).

Other members. Genes: LALA0_S07e06238g (A0A0C7MZM5)
